AGORA2 Streptococcus thermophilus ND03: Squalene and cholesterol synthesis
Organism: Streptococcus thermophilus ND03
7 reactions and 14 genes.

1. (2E,6E)-farnesyl-diphosphate diphosphate-lyase(alpha-farnesene-forming)
   Farnesyl diphosphate ⇌ alpha-Farnesene + Diphosphate  (cytosol)
   Genes: aroC or STND_RS03335

2. Hydroxymethylglutaryl CoA reductase (ir), EC 1.1.1.88
   2 H+ + Hydroxymethylglutaryl-CoA + 2 NADH → CoA + (R)-mevalonate + 2 NAD+  (cytosol)
   Genes: STND_RS02990
   MetaNetX MNXR14942

3. Mevalonate Kinase (ATP) Cytosol
   ATP + (R)-mevalonate → (R)-5-phosphonatomevalonate(3-) + ADP + H+  (cytosol)
   Genes: (STND_RS02895 or WP_014608097.1) or (scrK or STND_RS08200)
   MetaNetX MNXR3507

4. Phosphomevalonate Kinase, Cytosol
   (R)-5-phosphonatomevalonate(3-) + ATP → (R)-5-Diphosphomevalonate + ADP  (cytosol)
   Genes: STND_RS02905 or WP_014608099.1
   MetaNetX MNXR69766

5. Diphosphomevalonate Decarboxylase, Cytosol
   (R)-5-Diphosphomevalonate + ATP → ADP + CO2 + Isopentenyl diphosphate + phosphate  (cytosol)
   Genes: WP_014608098.1 or STND_RS02900
   MetaNetX MNXR68753

6. Isopentenyl-Diphosphate D-Isomerase, EC 5.3.3.2
   Isopentenyl diphosphate ⇌ Dimethylallyl diphosphate  (cytosol)
   Genes: STND_RS02910
   Rhea 23287; KEGG R01123; MetaNetX MNXR100796

7. Hydroxymethylglutaryl CoA synthase, EC 2.3.3.10
   CoA + H+ + Hydroxymethylglutaryl-CoA ⇌ Acetoacetyl-CoA + Acetyl-CoA + H2O  (cytosol)
   Genes: H0506_RS02905 or STND_RS02995
   MetaNetX MNXR100660